Organism: Dermacoccus nishinomiyaensis. Proteins placed by automatic annotation (unreviewed entries).

Sub-pathway: L-threonine from L-aspartate
Step 1 of 5: aspartate kinase (EC 2.7.2.4). Genes: HX89_13050 (A0A075JNK0)
  L-aspartate + ATP = 4-phospho-L-aspartate + ADP [RHEA:23776]
Step 2 of 5: aspartate-semialdehyde dehydrogenase (EC 1.2.1.11). Genes: asd (HX89_13045, A0A075JK40)
  L-aspartate 4-semialdehyde + phosphate + NADP(+) = 4-phospho-L-aspartate + NADPH + H(+) [RHEA:24284]
Step 3 of 5: homoserine dehydrogenase (EC 1.1.1.3). Genes: HX89_04755 (A0A075JDJ2)
  L-homoserine + NAD(+) = L-aspartate 4-semialdehyde + NADH + H(+) [RHEA:15757]
  L-homoserine + NADP(+) = L-aspartate 4-semialdehyde + NADPH + H(+) [RHEA:15761]
Step 4 of 5: homoserine kinase (EC 2.7.1.39). Genes: thrB (HX89_04765, A0A075JJY0)
  L-homoserine + ATP = O-phospho-L-homoserine + ADP + H(+) [RHEA:13985]
Step 5 of 5: threonine synthase (EC 4.2.3.1). Genes: HX89_04760 (A0A075JGF2)
  O-phospho-L-homoserine + H2O = L-threonine + phosphate [RHEA:10840]

Pathway: L-threonine biosynthesis (amino-acid biosynthesis) in Dermacoccus nishinomiyaensis.
